Amino Acid Metabolism in Roseovarius indicus B108
Subsystem of EMBL GEMs Roseovarius indicus B108, a genome-scale metabolic model of Roseovarius indicus B108. It holds 6 reactions and 8 genes.
The model file names no subsystems; reactions are grouped by the subsystem or pathway that their identifiers have in BiGG, VMH, KEGG or MetaCyc, so a group may be only a fragment of its pathway.

reaction | equation | compartment | EC | gene rule | PMID
ALAD_L: L-alanine dehydrogenase | L-Alanine + H2O + Nicotinamide adenine dinucleotide -> H+ + Nicotinamide adenine dinucleotide - reduced + Ammonium + Pyruvate | cytosol | 1.4.1.1 | ald | -
CSPMDDH: Carboxyspermidine dehydrogenase | L-Aspartate 4-semialdehyde + H+ + Nicotinamide adenine dinucleotide phosphate - reduced + Putrescine -> H2O + Nicotinamide adenine dinucleotide phosphate + Carboxyspermidine | cytosol | 1.5.1.43 | RIdsm_RS21510 | -
CSPMDDC: Carboxynorspermidine decarboxylase | H+ + Carboxyspermidine -> CO2 + Spermidine | cytosol | 4.1.1.96 | nspC | -
ORNTAC: Ornithine transacetylase | N2-Acetyl-L-ornithine + L-Glutamate <-> N-Acetyl-L-glutamate + Ornithine | cytosol | 2.3.1.35 | argJ or RIdsm_RS15605 | -
PACCOAL2: Phenylacetate-CoA ligase (hydroxyphenylacetate) | ATP + Coenzyme A + 4-Hydroxyphenylacetate -> AMP + Diphosphate + 4 Hydroxyphenylacetyl CoA C29H42N7O18P3S | cytosol | 6.2.1.- | RIdsm_RS07345 or RIdsm_RS27230 or WP_057817205.1 | -
STPT1: Phosphoserine:homoserine phosphotransferase | L-Homoserine + O-Phospho-L-serine -> O-Phospho-L-homoserine + L-Serine | cytosol | - | - | -